Glycolate biosynthesis in Escherichia fergusonii ATCC 35469

Class: Organic acid metabolism. Proteins placed by automatic annotation (unreviewed entries).

Sub-pathway: glycolate from 2-phosphoglycolate
Step 1 of 1: phosphoglycolate phosphatase (EC 3.1.3.18). Genes: gph (EFER_3351, B7LS86)
  2-phosphoglycolate + H2O = glycolate + phosphate [RHEA:14369]
